One subsystem of 86105.3 (emmamglass/ProbioticsAndWomensHealth), a genome-scale metabolic model of Candidatus Jidaibacter acanthamoebae: 7 reactions and 7 genes.
The model file names no subsystems; reactions are grouped by the subsystem or pathway that their identifiers have in BiGG, VMH, KEGG or MetaCyc, so a group may be only a fragment of its pathway.
Gene identifiers with a prefix, such as mig:Metig_1379, appear to be sequence matches in KEGG and can belong to other species.

- CO2 + Reducedferredoxin + 3 H+ <=> CO + Oxidizedferredoxin + H2O in the cytosol. carbon-monoxide,water:ferredoxin oxidoreductase (EC 1.2.7.4), encoded by mig:Metig_1379.
- H4MPT + L-Serine <=> 5,10-Methylenetetrahydromethanopterin + H2O + Glycine in the cytosol. 5,10-methylenetetrahydromethanopterin:glycine hydroxymethyltransferase (EC 2.1.2.-, 2.1.2.1), encoded by eaa:I862_05945.
- NADP + Formate => NADPH + CO2 in the cytosol. Formate dehydrogenase (NADP+) (EC 1.17.1.10, 1.2.1.43), encoded by geb:GM18_3695.
- Methanamine + L-Glutamate <=> N-Methyl-L-glutamate + NH3 in the cytosol. Methylamine:L-glutamate N-methyltransferase (EC 2.1.1.21), encoded by oar:OA238_c18150.
- Coenzyme F420 + ATP + L-Glutamate => 5-O-({[(2S)-1-{[(1S)-1-carboxylato-4-{[(1S)-1-carboxylato-4-{[(1S)-1,3-dicarboxylatopropyl]amino}-4-oxobutyl]amino}-4-oxobutyl]amino}-1-oxopropan-2-yl]oxy}phosphinato)-1-deoxy-1-(8-hydroxy-2,4-dioxo-2H-pyrimido[4,5-b]quinolin-3-id-10(4H)-yl)-D-ribitol + ADP + Phosphate + H+ in the cytosol. L-glutamate:coenzyme gamma-F420-2 (ADP-forming) (EC 6.3.2.32), encoded by cman:A9D14_02485.
- Glycerone-phosphate + Glyceraldehyde3-phosphate <=> D-fructose-1,6-bisphosphate in the cytosol. Fructose-Bisphosphate Aldolase, Putative (EC 4.1.2.13), encoded by eaa:I862_03435.
- D-fructose-1,6-bisphosphate + H2O <=> Phosphate + D-fructose-6-phosphate in the cytosol. Fructose-1,6-Bisphosphatase, Putative / D-Fructose-1,6-Bisphosphate 1-Phosphohydrolase, Putative / Fbpase, Putative (EC 3.1.3.11), encoded by eaa:I862_02650.

Subsystem: Methane metabolism